RNA biosynthesis > RNA polymerase II-dependent transcription > transcription initiation > TFIIh basal transcription factor complex > core module > component SSL2/XPB
Hordeum vulgare, MapMan bin assignment (PLAZA 5.0)

Identifier: 15.3.3.5.1.3
Parent bin: RNA biosynthesis > RNA polymerase II-dependent transcription > transcription initiation > TFIIh basal transcription factor complex > core module

Genes assigned to this bin (1):
- Horvu_MOREX_3H01G379500
